One subsystem of EMBL GEMs Sphingobium phenoxybenzoativorans SC 3, a genome-scale metabolic model of Sphingobium phenoxybenzoativorans SC 3: 47 reactions and 23 genes.
The model file names no subsystems; reactions are grouped by the subsystem or pathway that their identifiers have in BiGG, VMH, KEGG or MetaCyc, so a group may be only a fragment of its pathway.

1. 2 Phosphoglycolate transport inout via proton symport
   H+ [extracellular space] + 2-Phosphoglycolate [extracellular space] <=> 2-Phosphoglycolate [cytosol] + H+ [cytosol]

2. 6 Phospho D gluconate transport inout via proton symport
   H+ [extracellular space] + 6-Phospho-D-gluconate [extracellular space] <=> 6-Phospho-D-gluconate [cytosol] + H+ [cytosol]

3. Acetoin transport via ABC system
   ATP [cytosol] + H2O [cytosol] + R Acetoin [extracellular space] => ADP [cytosol] + H+ [cytosol] + Phosphate [cytosol] + R Acetoin [cytosol]

4. Adenosine transport in via proton symport
   Adenosine [extracellular space] + H+ [extracellular space] => Adenosine [cytosol] + H+ [cytosol]
   Genes: WP_070157408.1

5. L-arabinose transport via proton symport
   L-Arabinose [extracellular space] + H+ [extracellular space] <=> L-Arabinose [cytosol] + H+ [cytosol]
   Genes: WP_070151238.1 or WP_070157133.1

6. L aspartate reversible transport via proton symport
   L-Aspartate [extracellular space] + H+ [extracellular space] <=> L-Aspartate [cytosol] + H+ [cytosol]
   Genes: WP_070153052.1

7. Cadmium transport out via ABC system, EC 3.6.3.46
   ATP [cytosol] + Cadmium [cytosol] + H2O [cytosol] => ADP [cytosol] + H+ [cytosol] + Phosphate [cytosol] + Cadmium [extracellular space]
   Genes: WP_004212886.1

8. Oligo-cellulose (6) transport via ABC system
   ATP [cytosol] + H2O [cytosol] + Cellulose (n=6 repeating units) [extracellular space] => ADP [cytosol] + H+ [cytosol] + Phosphate [cytosol] + Cellulose (n=6 repeating units) [cytosol]

9. Choline transport via ABC system
   ATP [cytosol] + H2O [cytosol] + Choline [extracellular space] => ADP [cytosol] + Choline [cytosol] + H+ [cytosol] + Phosphate [cytosol]

10. Citrate transport in via Mn complex
   Citrate [extracellular space] + H+ [extracellular space] + Mn2+ [extracellular space] => Citrate [cytosol] + H+ [cytosol] + Mn2+ [cytosol]

11. Citrate transport in via Ni complex
   Citrate [extracellular space] + H+ [extracellular space] + Nickel [extracellular space] => Citrate [cytosol] + H+ [cytosol] + Nickel [cytosol]

12. Citrate transport in via Zn complex
   Citrate [extracellular space] + H+ [extracellular space] + Zinc [extracellular space] => Citrate [cytosol] + H+ [cytosol] + Zinc [cytosol]

13. COAt
   CoA [extracellular space] <=> CoA [cytosol]

14. Cobalt (Co+2) transport via diffusion (extracellular to cytoplasm)
   Co2+ [cytosol] <=> Co2+ [extracellular space]
   Genes: WP_024350801.1

15. Crotonobetaine transport in via ABC system
   ATP [cytosol] + H2O [cytosol] + Crotonobetaine [extracellular space] => ADP [cytosol] + Crotonobetaine [cytosol] + H+ [cytosol] + Phosphate [cytosol]

16. Cytidine transport in via proton symport
   Cytidine [extracellular space] + H+ [extracellular space] => Cytidine [cytosol] + H+ [cytosol]
   Genes: WP_070157408.1

17. Diacetyl transport out via proton antiport
   H+ [extracellular space] + Diacetyl [cytosol] => H+ [cytosol] + Diacetyl [extracellular space]

18. Dextrin transport in via proton symport
   H+ [extracellular space] + Dextrin [extracellular space] => H+ [cytosol] + Dextrin [cytosol]

19. Iron  III  dicitrate transport via ABC system
   ATP [cytosol] + H2O [cytosol] + 2 Citrate [extracellular space] + Fe3+ [extracellular space] => ADP [cytosol] + 2 Citrate [cytosol] + Fe3+ [cytosol] + H+ [cytosol] + Phosphate [cytosol]
   Genes: WP_070151826.1

20. Folate transport via proton simport
   H+ [extracellular space] + Folate [extracellular space] <=> H+ [cytosol] + Folate [cytosol]

21. Fumarate reversible transport via symport
   Fumarate [extracellular space] + H+ [extracellular space] <=> Fumarate [cytosol] + H+ [cytosol]
   Genes: WP_070153052.1

22. D galactose transport in via proton symport
   D-Galactose [extracellular space] + H+ [extracellular space] => D-Galactose [cytosol] + H+ [cytosol]
   Genes: WP_070157133.1 or WP_070157549.1

23. Galactitol transport via PEP:Pyr PTS
   Phosphoenolpyruvate [cytosol] + Galactitol [extracellular space] => Galactitol 1-phosphate [cytosol] + Pyruvate [cytosol]

24. L glutamate transport via proton symport  reversible
   L-Glutamate [extracellular space] + H+ [extracellular space] <=> L-Glutamate [cytosol] + H+ [cytosol]
   Genes: WP_070151711.1 or WP_070153052.1 or WP_070158220.1

25. Na+/glutamate symport
   L-Glutamate [extracellular space] + Sodium [extracellular space] => L-Glutamate [cytosol] + Sodium [cytosol]
   Genes: WP_070151711.1 or WP_070153052.1

26. Glycine betaine transport via proton symport, reversible
   Glycine betaine [extracellular space] + H+ [extracellular space] <=> Glycine betaine [cytosol] + H+ [cytosol]

27. Hexadecanoate transport via proton symport
   H+ [periplasm] + Hexadecanoate (n-C16:0) [periplasm] => H+ [cytosol] + Hexadecanoate (n-C16:0) [cytosol]
   Genes: WP_070157677.1

28. Hexanesulfonate transport via ABC system
   ATP [cytosol] + H2O [cytosol] + Hexanesulfonate [extracellular space] => ADP [cytosol] + H+ [cytosol] + Phosphate [cytosol] + Hexanesulfonate [cytosol]

29. L lysine transport out via proton antiport reversible
   L-Lysine [cytosol] + H+ [extracellular space] => H+ [cytosol] + L-Lysine [extracellular space]
   Genes: WP_070151766.1

30. L malate reversible transport via proton symport
   H+ [extracellular space] + L-Malate [extracellular space] <=> H+ [cytosol] + L-Malate [cytosol]
   Genes: WP_070153052.1

31. Malate transport via diffusion (periplasm to cytosol)
   H+ [periplasm] + L-Malate [periplasm] <=> H+ [cytosol] + L-Malate [cytosol]

32. MALTHPabc
   ATP [cytosol] + H2O [cytosol] + Maltoheptaose [extracellular space] => ADP [cytosol] + H+ [cytosol] + Maltoheptaose [cytosol] + Phosphate [cytosol]

33. Magnesium transport in/out via permease (no H+)
   Magnesium [extracellular space] => Magnesium [cytosol]
   Genes: WP_024350801.1 or WP_070155213.1 or WP_070157435.1

34. Sodium proton antiporter (H:NA is 2)
   Sodium [cytosol] + 2 H+ [extracellular space] => 2 H+ [cytosol] + Sodium [extracellular space]
   Genes: WP_070156983.1

35. O-antigen unit (O5) translocase
   H+ [periplasm] + Undecaprenyl diphosphate galactose-rhamnose-mannose-abequose-acetyl [cytosol] => H+ [cytosol] + Undecaprenyl diphosphate galactose-rhamnose-mannose-abequose-acetyl [periplasm]

36. O-antigen unit (O5) translocase
   Undecaprenyl diphosphate galactose-rhamnose-mannose-abequose-acetyl [periplasm] => Undecaprenyl diphosphate galactose-rhamnose-mannose-abequose-acetyl [extracellular space]

37. Octadecanoate transport via proton symport
   H+ [periplasm] + Octadecanoate (n-C18:0) [periplasm] => H+ [cytosol] + Octadecanoate (n-C18:0) [cytosol]
   Genes: WP_083277053.1

38. Octadecenoate transport via proton symport
   H+ [periplasm] + Octadecenoate (n-C18:1) [periplasm] => H+ [cytosol] + Octadecenoate (n-C18:1) [cytosol]
   Genes: WP_083277053.1

39. Phosphate transport via ABC system, EC 3.6.3.27
   ATP [cytosol] + H2O [cytosol] + Phosphate [extracellular space] => ADP [cytosol] + H+ [cytosol] + 2 Phosphate [cytosol]
   Genes: WP_070151520.1 or (WP_070151520.1 and WP_070151522.1 and WP_070151524.1 and WP_070151526.1)

40. Raffinose transport in via proton symport
   H+ [extracellular space] + Raffinose [extracellular space] => H+ [cytosol] + Raffinose [cytosol]

41. D ribose transport out via ABC system
   ATP [cytosol] + H2O [cytosol] + D-Ribose [cytosol] => ADP [cytosol] + H+ [cytosol] + Phosphate [cytosol] + D-Ribose [extracellular space]

42. SKMt2
   H+ [extracellular space] + Shikimate [extracellular space] <=> H+ [cytosol] + Shikimate [cytosol]
   Genes: WP_083276929.1

43. Sulfate transport in via proton symport
   H+ [extracellular space] + Sulfate [extracellular space] => H+ [cytosol] + Sulfate [cytosol]
   Genes: WP_070156016.1

44. Sulfur diffusion
   Sulfur [extracellular space] <=> Sulfur [cytosol]
   Genes: none (spontaneous)

45. Thymidine transport in via proton symport
   H+ [extracellular space] + Thymidine [extracellular space] => H+ [cytosol] + Thymidine [cytosol]
   Genes: WP_070157408.1

46. Copper transport via ABC system, EC 3.6.3.4
   ATP [cytosol] + H2O [cytosol] + Cu2+ [extracellular space] => ADP [cytosol] + Cu2+ [cytosol] + H+ [cytosol] + Phosphate [cytosol]

47. Copper export via ATPase, EC 3.6.3.4
   ATP [cytosol] + Cu2+ [cytosol] + H2O [cytosol] => ADP [cytosol] + H+ [cytosol] + Phosphate [cytosol] + Cu2+ [extracellular space]
   Genes: WP_070158015.1

Subsystem: Transport